Organism: Solanum lycopersicum
Source: MapMan bin assignment (PLAZA 5.0)

Genes assigned to this bin (2):
- Solyc12g005230.3
- LOC101251120 (protein NDR1-like)

MapMan bin: External stimuli response > pathogen > effector-triggered immunity (ETI) network > regulatory protein (NDR1)
Identifier: 26.9.2.3
Parent bin: External stimuli response > pathogen > effector-triggered immunity (ETI) network
